Organism: Mus musculus
Source: Rat Genome Database disease ontology annotations
Evidence codes: ISO sequence orthology

Genes annotated directly (1):
- Serpinf1 (serine (or cysteine) peptidase inhibitor, clade F, member 1): ISO PMID:12957143

Disease: Sickle Cell Retinopathy
This represents the effects of arteriolar and capillary occlusions in the retina as a result of sickle cell anemia.
Identifier: DOID:9007835
Parent terms: is a sickle cell anemia; is a retinal disease
